MapMan bin: Cell division > cell cycle organisation > chromosome segregation > microtubule destabilizing motor protein (Kinesin-13)
Species: Oryza sativa Japonica Group
Database: MapMan bin assignment (MapMan store resource 541)
Identifier: 13.2.3.4
Parent bin: Cell division > cell cycle organisation > chromosome segregation

Genes assigned to this bin (2):
- LOC4326684 (kinesin-like protein KIN-13B)
- LOC_Os05g06280
